Homoserine biosynthesis

Organism: Populus trichocarpa
Source: Plant Reactome R-PTI-1119295; GO: L-homoserine biosynthetic process (GO:0009090)

Inferred computationally, by protein orthology, from the curated rice pathway; names of forms and residue numbers follow that pathway's proteins.

Parent pathway: Amino acid biosynthesis

Steps in order:

Step 1: aspartate kinase
Equation: L-Asp + ATP → L-aspartyl-4-phosphate + ADP
Takes place in: cytosol
Catalyst: aspartate kinase, aspartate kinase activity (EC 2.7.2.4)
Where:
  L-Asp = L-aspartate(1-)
  L-aspartyl-4-phosphate = 4-phospho-L-aspartic acid
  aspartate kinase = any of Homologues of aspartokinase (LOC_OS03G63330.1), Homologues of bifunctional aspartokinase/homoserine dehydrogenase (LOC_OS08G25390.1)
  Homologues of aspartokinase (LOC_OS03G63330.1) = any of LOC7462009, LOC7488601
  Homologues of bifunctional aspartokinase/homoserine dehydrogenase (LOC_OS08G25390.1) = any of LOC18104351, LOC7455251
Followed by: step 2
Leads on, in another pathway, to: aspartate-semialdehyde dehydrogenase plastidic (in Lysine biosynthesis VI)

Step 2: aspartate-semialdehyde dehydrogenase
Equation: L-aspartyl-4-phosphate + NADPH + H+ → L-aspartate-semialdehyde + NADP+ + Pi
Takes place in: cytosol
Catalyst: aspartate-semialdehyde dehydrogenase, aspartate-semialdehyde dehydrogenase (NADP+) activity (EC 1.2.1.11)
Where:
  L-aspartate-semialdehyde = L-aspartic 4-semialdehyde
  aspartate-semialdehyde dehydrogenase = any of LOC18097836, Homologues of semialdehyde dehydrogenase (LOC_OS03G55280.1)
  Homologues of semialdehyde dehydrogenase (LOC_OS03G55280.1) = any of LOC7459100, LOC7485376, Potri.010G105000.v4.1
Followed by: step 3
Leads on, in another pathway, to: dihydrodipicolinate synthase (in Lysine biosynthesis I)

Step 3: homoserine dehydrogenase
Equation: L-aspartate-semialdehyde + H+ + NAD(P)H → homoserine + NAD(P)+
Takes place in: cytosol
Catalyst: homoserine dehydrogenase, homoserine dehydrogenase activity (EC 1.1.1.3)
Where:
  NAD(P)H = any of NADH, NADPH
  homoserine = L-homoserine
  NAD(P)+ = any of NAD+, NADP+
  homoserine dehydrogenase = any of LOC18098060, Homologues of bifunctional aspartokinase/homoserine dehydrogenase (LOC_OS08G25390.1)
Leads on, in another pathway, to: homoserine kinase (in Methionine biosynthesis II)

Participating genes (9): LOC18097836, LOC18098060, LOC18104351, LOC7455251, LOC7459100, LOC7462009, LOC7485376, LOC7488601, Potri.010G105000.v4.1